Organism: Tarenaya hassleriana
Source: MapMan bin assignment (PLAZA 5.0)

Genes assigned to this bin (1):
- THA.LOC104812205

MapMan bin: RNA processing > RNA 3'-end processing > mRNA polyadenylation > Cleavage Stimulatory Factor (CstF) complex > component CstF77/Rna14
Identifier: 16.3.1.3.1
Parent bin: RNA processing > RNA 3'-end processing > mRNA polyadenylation > Cleavage Stimulatory Factor (CstF) complex
